Atrazine degradation - Comamonas piscis
KEGG pathway cpis00791
Organism: Comamonas piscis (Prokaryotes > Bacteria > Betaproteobacteria > Comamonas)
Projected from a reference pathway through KEGG orthologs, so not all of it need apply to this organism.
Only part of this genome's gene assignments is listed here.
Class: Metabolism > Xenobiotics biodegradation and metabolism

## Reactions
  Urea => CO2. Urea + H2O <=> CO2 + 2 Ammonia (R00131, EC 3.5.1.5). Catalysed by urease subunit alpha: ureC (HS961_07290).
  Urea => HCO3-. Urea + 2 H2O <=> HCO3- + 2 Ammonia (R13420, EC 3.5.1.5). Catalysed by urease subunit alpha: ureC.
